Pathway: Selenocompound metabolism - Carnobacterium viridans
KEGG pathway cvd00450
Organism: Carnobacterium viridans (Prokaryotes > Bacteria > Bacilli > Carnobacterium)
Derived from the reference map by orthology, which does not show that the pathway is active here.
Only part of this genome's gene assignments is listed here.
Class: Metabolism > Metabolism of other amino acids

## Reactions
L-Selenocystathionine => Selenohomocysteine. L-Selenocystathionine + H2O <=> Selenohomocysteine + Ammonia + Pyruvate (R04941, EC 4.4.1.13). Catalysed by cysteine-S-conjugate beta-lyase: LHA31_04140.
L-Selenomethionine => Selenomethionyl-tRNA(Met). ATP + L-Selenomethionine + tRNA(Met) <=> AMP + Diphosphate + Selenomethionyl-tRNA(Met) (R04773, EC 6.1.1.10). Catalysed by methionyl-tRNA synthetase: metG (LHA31_06210).
Selenite => Hydrogen selenide. Hydrogen selenide + 3 NADP+ + 3 H2O <=> Selenite + 3 NADPH + 5 H+ (R03596, EC 1.8.1.9). Catalysed by thioredoxin reductase (NADPH): trxB (LHA31_05190).
Methylselenic acid => Methaneselenol. 2 NADPH + 2 H+ + Methylselenic acid <=> 2 NADP+ + 2 H2O + Methaneselenol (R09372, EC 1.8.1.9). Catalysed by thioredoxin reductase (NADPH): trxB.
